Organism: Amylibacter IMCC11727, genome GCF_029854195.1 (Alphaproteobacteria); 1 of 17 orthologous groups of one pathway present.

- Ycf37, Photosystem I assembly protein Ycf37, contains TPR repeats (COG5714): QBD29_RS13570 (WP_280098630.1, 188 aa)
Not found in this genome: PsaA (COG5701), PsaB (COG5702), PsaC (COG5703), PsaD (COG5704), PsaE (COG5705), PsaF (COG5706), PsaI (COG5707), PsaJ (COG5708), PsaK (COG5709), PsaL (COG5710), PsaM (COG5711), Ycf4 (COG5712), Ycf3 (COG5713), Ycf33 (COG5715), LHCA5 (COG5743), PsaX (COG5745)

Pathway or system: Photosystem I.
